Biotin biosynthesis in Candidatus Nucleicultrix amoebiphila FS5

Genome GCF_002117145.1 (Alphaproteobacteria); 3 of 8 orthologous groups present.

- UbiE, Ubiquinone/menaquinone biosynthesis C-methylase UbiE/MenG (COG2226): GQ61_RS03395 (WP_198157397.1, 248 aa), GQ61_RS03520 (WP_085783991.1, 469 aa), GQ61_RS03525 (WP_085783992.1, 256 aa), GQ61_RS04020 (WP_085784085.1, 261 aa), GQ61_RS04200 (WP_085784116.1, 347 aa), GQ61_RS06245 (WP_085784500.1, 257 aa), GQ61_RS06610 (WP_085784568.1, 273 aa), GQ61_RS06785 (WP_085784602.1, 215 aa), GQ61_RS08495 (WP_085784918.1, 252 aa)
- BioF, 7-keto-8-aminopelargonate synthetase (COG0156; EC 2.3.1.47): GQ61_RS06295 (WP_232317306.1, 413 aa)
  6-carboxyhexanoyl-[ACP] + L-alanine + H(+) = (8S)-8-amino-7-oxononanoate + holo-[ACP] + CO2
- BirA2, Biotin-protein ligase (COG0340; EC 6.3.4.15): GQ61_RS01515 (WP_085783602.1, 251 aa), GQ61_RS06165 (WP_085784484.1, 274 aa)
  biotin + L-lysyl-[protein] + ATP = N(6)-biotinyl-L-lysyl-[protein] + AMP + diphosphate + H(+)
Not found in this genome: CypX (COG2124), BioW (COG1424), BioA (COG0161), BioD (COG0132), BioB (COG0502)
